# Pyruvate metabolism - Sedimentisphaera cyanobacteriorum L21-RPul-D3
KEGG pathway pbu00620
Organism: Sedimentisphaera cyanobacteriorum L21-RPul-D3 (Prokaryotes > Bacteria > Planctomycetota > Sedimentisphaera)
Projected from a reference pathway through KEGG orthologs, so not all of it need apply to this organism.
Class: Metabolism > Carbohydrate metabolism

[Pyruvate oxidation, pyruvate => acetyl-CoA (module M00307, complete in this genome)]
Step 1: Pyruvate + Thiamin diphosphate => 2-(alpha-Hydroxyethyl)thiamine diphosphate. Reaction R00014. No gene is listed for this step.
Step 2: 2-(alpha-Hydroxyethyl)thiamine diphosphate + Enzyme N6-(lipoyl)lysine => [Dihydrolipoyllysine-residue acetyltransferase] S-acetyldihydrolipoyllysine + Thiamin diphosphate. Reaction R03270. No gene is listed for this step.
Step 3: [Dihydrolipoyllysine-residue acetyltransferase] S-acetyldihydrolipoyllysine <=> Acetyl-CoA + Enzyme N6-(dihydrolipoyl)lysine. Acetyl-CoA + Enzyme N6-(dihydrolipoyl)lysine <=> CoA + [Dihydrolipoyllysine-residue acetyltransferase] S-acetyldihydrolipoyllysine (R02569, EC 2.3.1.12). Catalysed by pyruvate dehydrogenase E2 component (dihydrolipoyllysine-residue acetyltransferase): pdhC_1 (L21SP3_00711), pdhC_2 (L21SP3_02150).
* Alternative to steps 1-3: Pyruvate => Acetyl-CoA. Pyruvate + CoA + NAD+ <=> Acetyl-CoA + CO2 + NADH + H+ (R00209, EC 1.2.1.104). Catalysed by dihydrolipoyl dehydrogenase: L21SP3_01282, lpd (L21SP3_01964); pyruvate dehydrogenase E2 component (dihydrolipoyllysine-residue acetyltransferase): pdhC_1, pdhC_2. Alternatively: 2 Reduced ferredoxin + Acetyl-CoA + CO2 + 2 H+ <=> 2 Oxidized ferredoxin + Pyruvate + CoA (R01196, EC 1.2.7.1, 1.2.7.11). Catalysed by 2-oxoglutarate/2-oxoacid ferredoxin oxidoreductase subunit alpha: korA_2 (L21SP3_01814); 2-oxoglutarate/2-oxoacid ferredoxin oxidoreductase subunit beta: korB_2 (L21SP3_01813); pyruvate-ferredoxin/flavodoxin oxidoreductase: nifJ (L21SP3_00429). Alternatively: Pyruvate + CoA + Oxidized flavodoxin <=> Acetyl-CoA + CO2 + Reduced flavodoxin (R10866, EC 1.2.8.1). Catalysed by pyruvate-ferredoxin/flavodoxin oxidoreductase: nifJ.
Step 4: Enzyme N6-(dihydrolipoyl)lysine <=> Enzyme N6-(lipoyl)lysine. Enzyme N6-(dihydrolipoyl)lysine + NAD+ <=> Enzyme N6-(lipoyl)lysine + NADH + H+ (R07618, EC 1.8.1.4). Catalysed by dihydrolipoyl dehydrogenase: L21SP3_01282, lpd.

[Phosphate acetyltransferase-acetate kinase pathway, acetyl-CoA => acetate (module M00579, complete in this genome)]
Step 1: Acetyl-CoA <=> Acetyl phosphate. Acetyl-CoA + Orthophosphate <=> CoA + Acetyl phosphate (R00230, EC 2.3.1.8). Catalysed by phosphate acetyltransferase: pta_1 (L21SP3_00678).
Step 2: Acetyl phosphate <=> Acetate. ATP + Acetate <=> ADP + Acetyl phosphate (R00315, EC 2.7.2.1). Catalysed by acetate kinase: ackA (L21SP3_00679).

[Further reactions]
* Pyruvate <=> Phosphoenolpyruvate. ATP + Pyruvate + Orthophosphate <=> AMP + Phosphoenolpyruvate + Diphosphate (R00206, EC 2.7.9.1). Catalysed by pyruvate, orthophosphate dikinase: ppdK (L21SP3_02102).
* Acetyl-CoA + Formate <=> Pyruvate. Acetyl-CoA + Formate <=> CoA + Pyruvate (R00212, EC 2.3.1.54). Catalysed by formate C-acetyltransferase: pflB (L21SP3_01145).
* Acetate <=> Acetyl adenylate. ATP + Acetate <=> Diphosphate + Acetyl adenylate (R00316, EC 6.2.1.1). Catalysed by acetyl-CoA synthetase: acsA (L21SP3_00655).
* Acetyl adenylate <=> Acetyl-CoA. Acetyl adenylate + CoA <=> AMP + Acetyl-CoA (R00236, EC 6.2.1.1). Catalysed by acetyl-CoA synthetase: acsA.
* (S)-Malate <=> Pyruvate. (S)-Malate + NAD+ <=> Pyruvate + CO2 + NADH + H+ (R00214, EC 1.1.1.38). Catalysed by malate dehydrogenase (oxaloacetate-decarboxylating): maeB (L21SP3_00016).
* Pyruvate => Oxaloacetate. ATP + Pyruvate + HCO3- <=> ADP + Orthophosphate + Oxaloacetate (R00344, EC 6.4.1.1). Catalysed by pyruvate carboxylase subunit B: cfiA (L21SP3_02221).
* Acetyl-CoA => Malonyl-CoA. ATP + Acetyl-CoA + HCO3- <=> ADP + Orthophosphate + Malonyl-CoA (R00742, EC 6.4.1.2). Catalysed by acetyl-CoA carboxylase, biotin carboxylase subunit: accC (L21SP3_01262); acetyl-CoA carboxylase carboxyl transferase subunit alpha: accA (L21SP3_00249); acetyl-CoA carboxylase carboxyl transferase subunit beta: accD (L21SP3_00197); acetyl-CoA carboxylase biotin carboxyl carrier protein: accB (L21SP3_01263).
* Acetyl-CoA => alpha-Isopropylmalate. alpha-Isopropylmalate + CoA <=> Acetyl-CoA + 3-Methyl-2-oxobutanoic acid + H2O (R01213, EC 2.3.3.13). Catalysed by 2-isopropylmalate synthase: leuA_1 (L21SP3_00486), leuA_2 (L21SP3_01547).
* (R)-Lactate <=> Pyruvate. (R)-Lactate + NAD+ <=> Pyruvate + NADH + H+ (R00704, EC 1.1.1.28). Catalysed by D-lactate dehydrogenase: ldhA (L21SP3_02175).
* Oxaloacetate <=> Phosphoenolpyruvate. GTP + Oxaloacetate <=> GDP + Phosphoenolpyruvate + CO2 (R00431, EC 4.1.1.32). Catalysed by phosphoenolpyruvate carboxykinase (GTP): pckG (L21SP3_02229).
* Oxaloacetate <=> Phosphoenolpyruvate. ITP + Oxaloacetate <=> IDP + Phosphoenolpyruvate + CO2 (R00726, EC 4.1.1.32). Catalysed by phosphoenolpyruvate carboxykinase (GTP): pckG.
* Oxaloacetate => Pyruvate. Oxaloacetate + 2 Sodium cation <=> Pyruvate + CO2 + 2 Sodium cation (R12212, EC 7.2.4.2). Catalysed by oxaloacetate decarboxylase (Na+ extruding) subunit gamma: L21SP3_02222; carboxybiotin decarboxylase: gcdB (L21SP3_02220).
* (S)-Malate <=> Fumarate. (S)-Malate <=> Fumarate + H2O (R01082, EC 4.2.1.2). Catalysed by fumarate hydratase subunit alpha: ttdA (L21SP3_00854); fumarate hydratase subunit beta: fumB (L21SP3_00235).
* Acetaldehyde <=> Acetyl-CoA. Acetaldehyde + CoA + NAD+ <=> Acetyl-CoA + NADH + H+ (R00228, EC 1.2.1.10). Catalysed by acetaldehyde dehydrogenase / alcohol dehydrogenase: adhE (L21SP3_00501).
* Ethanol <=> Acetaldehyde. Ethanol + NAD+ <=> Acetaldehyde + NADH + H+ (R00754, EC 1.1.1.1). Catalysed by acetaldehyde dehydrogenase / alcohol dehydrogenase: adhE.
* (R)-S-Lactoylglutathione => (R)-Lactate. (R)-S-Lactoylglutathione + H2O <=> Glutathione + (R)-Lactate (R01736, EC 3.1.2.6). Catalysed by hydroxyacylglutathione hydrolase: gloB (L21SP3_00499), blh (L21SP3_01201).

[Modules complete in this genome]
* Phosphate acetyltransferase-acetate kinase pathway, acetyl-CoA => acetate (M00579)
* Pyruvate oxidation, pyruvate => acetyl-CoA (M00307)
